Organism: Cenchrus purpureus
Source: MapMan bin assignment (PLAZA 5.0)

Purines (162):
GWHGAORA002054 GWHGAORA002094 GWHGAORA002380 GWHGAORA002644 GWHGAORA002922 GWHGAORA002928 GWHGAORA002930 GWHGAORA002944 GWHGAORA003088 GWHGAORA003709 GWHGAORA004190 GWHGAORA004221 GWHGAORA004252 GWHGAORA004706 GWHGAORA004799 GWHGAORA004986 GWHGAORA005160 GWHGAORA005174 GWHGAORA005250 GWHGAORA005293 GWHGAORA005766 GWHGAORA005829 GWHGAORA005837 GWHGAORA005838 GWHGAORA005862
GWHGAORA006669 GWHGAORA006670 GWHGAORA006671 GWHGAORA007025 GWHGAORA007280 GWHGAORA007469 GWHGAORA007842 GWHGAORA007854 GWHGAORA008766 GWHGAORA009085 GWHGAORA009086 GWHGAORA009943 GWHGAORA010129 GWHGAORA011389 GWHGAORA011564 GWHGAORA011628 GWHGAORA012349 GWHGAORA012723 GWHGAORA013440 GWHGAORA013856 GWHGAORA014008 GWHGAORA014049 GWHGAORA014370 GWHGAORA014442 GWHGAORA015000
GWHGAORA015627 GWHGAORA018282 GWHGAORA018283 GWHGAORA018299 GWHGAORA019304 GWHGAORA019388 GWHGAORA019422 GWHGAORA019806 GWHGAORA019810 GWHGAORA019854 GWHGAORA020370 GWHGAORA020389 GWHGAORA020660 GWHGAORA020725 GWHGAORA020740 GWHGAORA020920 GWHGAORA022230 GWHGAORA022263 GWHGAORA022360 GWHGAORA022967 GWHGAORA022994 GWHGAORA024431 GWHGAORA024440 GWHGAORA024498 GWHGAORA024552
GWHGAORA026100 GWHGAORA026408 GWHGAORA027325 GWHGAORA027349 GWHGAORA027712 GWHGAORA027759 GWHGAORA028053 GWHGAORA029183 GWHGAORA030755 GWHGAORA030818 GWHGAORA033190 GWHGAORA033998 GWHGAORA034836 GWHGAORA034846 GWHGAORA034948 GWHGAORA035244 GWHGAORA035507 GWHGAORA035610 GWHGAORA035638 GWHGAORA036147 GWHGAORA036464 GWHGAORA037302 GWHGAORA037540 GWHGAORA037597 GWHGAORA037911
GWHGAORA037912 GWHGAORA037914 GWHGAORA037925 GWHGAORA038038 GWHGAORA038667 GWHGAORA039136 GWHGAORA039167 GWHGAORA039710 GWHGAORA039921 GWHGAORA040007 GWHGAORA040937 GWHGAORA041773 GWHGAORA042412 GWHGAORA042476 GWHGAORA045545 GWHGAORA045615 GWHGAORA047184 GWHGAORA047185 GWHGAORA047198 GWHGAORA047199 GWHGAORA047527 GWHGAORA047910 GWHGAORA047916 GWHGAORA048341 GWHGAORA048508
GWHGAORA048557 GWHGAORA048735 GWHGAORA048828 GWHGAORA049099 GWHGAORA049101 GWHGAORA049102 GWHGAORA049103 GWHGAORA049114 GWHGAORA049116 GWHGAORA049847 GWHGAORA050053 GWHGAORA050319 GWHGAORA050713 GWHGAORA050727 GWHGAORA051205 GWHGAORA051227 GWHGAORA051338 GWHGAORA052287 GWHGAORA053077 GWHGAORA054282 GWHGAORA054704 GWHGAORA055746 GWHGAORA055777 GWHGAORA056146 GWHGAORA056173
GWHGAORA057282 GWHGAORA058056 GWHGAORA059810 GWHGAORA059898 GWHGAORA061688 GWHGAORA061948 GWHGAORA061977 GWHGAORA062237 GWHGAORA063559 GWHGAORA063575 GWHGAORA063644 GWHGAORA063671

Pyrimidines (88):
GWHGAORA031231, GWHGAORA020687, GWHGAORA037069, GWHGAORA036767, GWHGAORA051608, GWHGAORA046988, GWHGAORA004917, GWHGAORA043709, GWHGAORA044145, GWHGAORA032418, GWHGAORA050024, GWHGAORA012090, GWHGAORA048188, GWHGAORA046245, GWHGAORA012476, GWHGAORA032471, GWHGAORA030121, GWHGAORA031610, GWHGAORA003182, GWHGAORA026386, GWHGAORA036231, GWHGAORA053932, GWHGAORA027449, GWHGAORA004047, GWHGAORA024977,
GWHGAORA038891, GWHGAORA035136, GWHGAORA060402, GWHGAORA014782, GWHGAORA061447, GWHGAORA007113, GWHGAORA053657, GWHGAORA037667, GWHGAORA025201, GWHGAORA023254, GWHGAORA063613, GWHGAORA017687, GWHGAORA003309, GWHGAORA044597, GWHGAORA056909, GWHGAORA043953, GWHGAORA031881, GWHGAORA061002, GWHGAORA060656, GWHGAORA030192, GWHGAORA046244, GWHGAORA050182, GWHGAORA003953, GWHGAORA003202, GWHGAORA055893,
GWHGAORA054687, GWHGAORA020635, GWHGAORA058284, GWHGAORA044798, GWHGAORA015258, GWHGAORA019009, GWHGAORA039829, GWHGAORA017414, GWHGAORA011849, GWHGAORA044591, GWHGAORA060989, GWHGAORA017680, GWHGAORA014107, GWHGAORA026398, GWHGAORA002699, GWHGAORA032227, GWHGAORA065015, GWHGAORA030193, GWHGAORA048748, GWHGAORA025473, GWHGAORA004990, GWHGAORA063974, GWHGAORA048674, GWHGAORA012108, GWHGAORA064277,
GWHGAORA007639, GWHGAORA038132, GWHGAORA007631, GWHGAORA029611, GWHGAORA045204, GWHGAORA032634, GWHGAORA038273, GWHGAORA039009, GWHGAORA003898, GWHGAORA034434, GWHGAORA050154, GWHGAORA039858, GWHGAORA030123

Deoxynucleotides (46):
GWHGAORA003085, GWHGAORA006097, GWHGAORA006120, GWHGAORA006141, GWHGAORA007048, GWHGAORA007077, GWHGAORA009054, GWHGAORA013643, GWHGAORA013645, GWHGAORA016616, GWHGAORA017197, GWHGAORA018197, GWHGAORA019118, GWHGAORA019131, GWHGAORA020874, GWHGAORA022404, GWHGAORA025650, GWHGAORA026508, GWHGAORA028063, GWHGAORA028338, GWHGAORA030751, GWHGAORA032506, GWHGAORA033280, GWHGAORA035110, GWHGAORA035177,
GWHGAORA038034, GWHGAORA039083, GWHGAORA041704, GWHGAORA043860, GWHGAORA045619, GWHGAORA047230, GWHGAORA047236, GWHGAORA048708, GWHGAORA049734, GWHGAORA049756, GWHGAORA051481, GWHGAORA052361, GWHGAORA052772, GWHGAORA053071, GWHGAORA053444, GWHGAORA054845, GWHGAORA054855, GWHGAORA056621, GWHGAORA061218, GWHGAORA062192, GWHGAORA063518

MapMan bin: Nucleotide metabolism
Identifier: 6
Child terms with annotated genes: Nucleotide metabolism > purines (162); Nucleotide metabolism > pyrimidines (88); Nucleotide metabolism > deoxynucleotides (46)
